# Photosynthesis > photorespiration > aminotransferase activities > serine-glyoxylate transaminase

Organism: Prasinoderma coloniale
Source: MapMan bin assignment (PLAZA 5.0)

Genes assigned to this bin (1):
- PRCOL_00005046

Identifier: 1.3.3.2
Parent bin: Photosynthesis > photorespiration > aminotransferase activities
